Organism: Tarenaya hassleriana
Source: SpiderflowerCyc enzyme list, placed on PMN pathways by enzyme name (computationally predicted pathway/genome database)

Reactions in order:
1. L-glutamine + 2-oxoglutarate + NADH + H+ => 2 L-glutamate + NAD+ (EC 1.4.1.14)
   enzyme: glutamate synthase, encoded by LOC104811925

Genes (1): LOC104811925

This is the pathway L-glutamate biosynthesis IV

Identifier: GLUGLNSYN-PWY
Synonyms: L-glutamate biosynthesis from L-glutamine
Pathway class: L-glutamate Biosynthesis
Part of: ammonia assimilation cycle I
Linked pathways: L-glutamine -> L-glutamine biosynthesis I
Evidence in the reference record: author statement, computational

Summary (from the reference record of this pathway):
Glutamate synthase (glutamine-oxoglutarate aminotransferase, GOGAT) is an important enzyme involved in ammonia (nitrogen) assimilation. Arabidopsis, like many other plants, has both NADH-dependent and Ferredoxin-dependent GOGAT (Fd-GOGAT). The ferredoxin-dependent GOGAT is the predominant form found in Arabidopsis (glutamate biosynthesis V).
